Acetyl-CoA biosynthesis in Salipiger thiooxidans

Class: Metabolic intermediate biosynthesis. Proteins placed by automatic annotation (unreviewed entries).

Sub-pathway: acetyl-CoA from acetate
Step 1 of 2: acetate kinase (EC 2.7.2.1). Genes: ackA (SAMN04488105_104124, A0A1G7DDY8), ackA (SAMN04488105_11716, A0A1G7K371)
  acetate + ATP = acetyl phosphate + ADP [RHEA:11352]
